Pathway: Inositol phosphate metabolism - Methanosarcina sediminis Mfa9
KEGG pathway msds00562
Organism: Methanosarcina sediminis Mfa9
Derived from the reference map by orthology, which does not show that the pathway is active here.
Only part of this genome's gene assignments is listed here.
Class: Metabolism > Carbohydrate metabolism

## Reactions
Glycerone phosphate => D-Glyceraldehyde 3-phosphate. D-Glyceraldehyde 3-phosphate <=> Glycerone phosphate (R01015, EC 5.3.1.1). Catalysed by triosephosphate isomerase (TIM): tpiA (ACSAZK_09760).
